Glyoxylate and dicarboxylate metabolism in Nocardioides psychrotolerans CGMCC 1 11156
Subsystem of EMBL GEMs Nocardioides psychrotolerans CGMCC 1 11156, a genome-scale metabolic model of Nocardioides psychrotolerans CGMCC 1 11156. It holds 3 reactions and 3 genes.
The model file names no subsystems; reactions are grouped by the subsystem or pathway that their identifiers have in BiGG, VMH, KEGG or MetaCyc, so a group may be only a fragment of its pathway.

reaction | equation | compartment | EC | gene rule | PMID
GLYCTO1: Glycolate oxidase | Glycolate + O2 => Glyoxylate + Hydrogen peroxide | cytosol | 1.1.3.15 | WP_091113073.1 or WP_091116264.1 | -
GLXO1: Glyoxylate oxidase | Glyoxylate + H2O + NAD+ => 2 H+ + NADH + Oxalate | cytosol | - | WP_091110112.1 | -
SPT_syn: Serine-glyoxilate aminotransferase | Glyoxylate + L-Serine <=> Glycine + Hydroxypyruvate | cytosol | 2.6.1.45 | - | -